# QSOX2
Organism: Arabidopsis thaliana
Protein name: Sulfhydryl oxidase 2

Receptors in cell-cell communication lists:
1. AT1G24140: listed by PlantPhoneDB; from STRING
2. AT1G59970: listed by PlantPhoneDB; from STRING
3. AT2G45040: listed by PlantPhoneDB; from STRING
4. AT4G16640: listed by PlantPhoneDB; from STRING
5. MMP: listed by PlantPhoneDB; from STRING
6. TH9: listed by PlantPhoneDB; from STRING